Galactose metabolism in Sakesphorus luctuosus

Class: Carbohydrate metabolism. Proteins placed by automatic annotation (unreviewed entries).

Member: aldose 1-epimerase (EC 5.1.3.3). Genes: Galm (SAKLUC_R05490, A0A7K8Z212)
  alpha-D-glucose = beta-D-glucose [RHEA:10264]
  alpha-D-galactose = beta-D-galactose [RHEA:28675]
Member: UDP-glucose--hexose-1-phosphate uridylyltransferase (EC 2.7.7.12). Genes: Galt (SAKLUC_R01345, A0A7K8YCW3)
  alpha-D-galactose 1-phosphate + UDP-alpha-D-glucose = alpha-D-glucose 1-phosphate + UDP-alpha-D-galactose [RHEA:13989]
Member: UDP-glucose 4-epimerase (EC 5.1.3.2); UDP-N-acetylglucosamine 4-epimerase (EC 5.1.3.7). Genes: Gale (SAKLUC_R04518, A0A7K8YEX1)
  UDP-alpha-D-glucose = UDP-alpha-D-galactose [RHEA:22168]
  UDP-N-acetyl-alpha-D-glucosamine = UDP-N-acetyl-alpha-D-galactosamine [RHEA:20517]
